Tricarboxylic acid cycle in Kalmanozyma brasiliensis GHG001

Class: Carbohydrate metabolism. Proteins placed by automatic annotation (unreviewed entries).

Sub-pathway: succinate from succinyl-CoA (ligase route)
Step 1 of 1: succinate--CoA ligase (ADP-forming) (EC 6.2.1.5). Genes: PSEUBRA_SCAF2g02744 (V5EB71), PSEUBRA_SCAF1g00429 (V5F399)
  succinate + ATP + CoA = succinyl-CoA + ADP + phosphate [RHEA:17661]

Sub-pathway: fumarate from succinate (eukaryal route)
Step 1 of 1: succinate dehydrogenase (EC 1.3.5.1). Genes: PSEUBRA_SCAF3g03745 (V5EVI3), PSEUBRA_SCAF1g00645 (V5F1L5)
  a quinone + succinate = fumarate + a quinol [RHEA:40523]
